Organism: Citrus clementina
Source: MapMan bin assignment (PLAZA 5.0)

Genes assigned to this bin (1):
- LOC18053732 (nuclear pore complex protein NUP43)

MapMan bin: Protein translocation > nucleus > nucleocytoplasmic transport > nuclear pore complex (NPC) > outer ring > scaffold nucleoporin (NUP43)
Identifier: 23.5.1.1.1.6
Parent bin: Protein translocation > nucleus > nucleocytoplasmic transport > nuclear pore complex (NPC) > outer ring
